L-lysine biosynthesis via AAA pathway in Sporothrix schenckii ATCC 58251

Class: Amino-acid biosynthesis. Proteins placed by automatic annotation (unreviewed entries).

Sub-pathway: L-alpha-aminoadipate from 2-oxoglutarate
Step 1 of 5: homocitrate synthase (EC 2.3.3.14). Genes: HMPREF1624_06208 (U7PMU9)
  acetyl-CoA + 2-oxoglutarate + H2O = (2R)-homocitrate + CoA + H(+) [RHEA:12929]
Step 3 of 5: homoaconitate hydratase (EC 4.2.1.36). Genes: HMPREF1624_04338 (U7PU67)
  (2R,3S)-homoisocitrate = cis-homoaconitate + H2O [RHEA:15485]

Sub-pathway: L-lysine from L-alpha-aminoadipate (fungal route)
Step 1 of 3: L-aminoadipate-semialdehyde dehydrogenase (EC 1.2.1.31); L-2-aminoadipate reductase (EC 1.2.1.95). Genes: HMPREF1624_05759 (U7PPL9)
  (S)-2-amino-6-oxohexanoate + NAD(+) + H2O = L-2-aminoadipate + NADH + 2 H(+) [RHEA:12308]
  (S)-2-amino-6-oxohexanoate + NADP(+) + H2O = L-2-aminoadipate + NADPH + 2 H(+) [RHEA:12304]
  (S)-2-amino-6-oxohexanoate + AMP + diphosphate + NADP(+) = L-2-aminoadipate + NADPH + ATP + H(+) [RHEA:46936]
Step 3 of 3: saccharopine dehydrogenase (NAD(+), L-lysine-forming) (EC 1.5.1.7). Genes: HMPREF1624_05971 (U7PTJ3)
  L-saccharopine + NAD(+) + H2O = L-lysine + 2-oxoglutarate + NADH + H(+) [RHEA:12440]
